Protein homeostasis > ubiquitin-proteasome system > ubiquitin-fold protein conjugation > ubiquitin conjugation (ubiquitylation) > ubiquitin-ligase E3 activities > HECT-type E3 ligase activities > monomeric E3 ubiquitin ligase (HECT)
Vanilla planifolia, MapMan bin assignment (PLAZA 5.0)

Identifier: 19.2.2.1.4.1.1
Parent bin: Protein homeostasis > ubiquitin-proteasome system > ubiquitin-fold protein conjugation > ubiquitin conjugation (ubiquitylation) > ubiquitin-ligase E3 activities > HECT-type E3 ligase activities

Genes assigned to this bin (13):
HPP92_003250, HPP92_024551, HPP92_015010, HPP92_023770, HPP92_009997, HPP92_026409, HPP92_010010, HPP92_003248, HPP92_015992, HPP92_018111, HPP92_022802, HPP92_015009, HPP92_026408
